NAD(+) biosynthesis in Gottfriedia solisilvae

Class: Cofactor biosynthesis. Proteins placed by automatic annotation (unreviewed entries).

Sub-pathway: iminoaspartate from L-aspartate (oxidase route)
Step 1 of 1: L-aspartate oxidase (EC 1.4.3.16). Genes: GCM10007380_03210 (A0A8J3AI03)
  L-aspartate + O2 = iminosuccinate + H2O2 [RHEA:25876]

Sub-pathway: nicotinate D-ribonucleotide from nicotinate
Step 1 of 1: nicotinate phosphoribosyltransferase (EC 6.3.4.21). Genes: GCM10007380_27110 (A0A8J3ARG9)
  5-phospho-alpha-D-ribose 1-diphosphate + nicotinate + ATP + H2O = nicotinate beta-D-ribonucleotide + ADP + phosphate + diphosphate [RHEA:36163]
Step 1 of 1: nicotinate phosphoribosyltransferase (EC 6.3.4.21); nicotinate-nucleotide diphosphorylase (carboxylating) (EC 2.4.2.19). Genes: pncB (GCM10007380_00790, A0A8J3AE01)
  5-phospho-alpha-D-ribose 1-diphosphate + nicotinate + ATP + H2O = nicotinate beta-D-ribonucleotide + ADP + phosphate + diphosphate [RHEA:36163]
  nicotinate beta-D-ribonucleotide + CO2 + diphosphate = quinolinate + 5-phospho-alpha-D-ribose 1-diphosphate + 2 H(+) [RHEA:12733]

Sub-pathway: quinolinate from L-kynurenine
Step 2 of 3: kynureninase (EC 3.7.1.3). Genes: kynU (GCM10007380_30910, A0A8J3F070)
  3-hydroxy-L-kynurenine + H2O = 3-hydroxyanthranilate + L-alanine + H(+) [RHEA:25143]
  L-kynurenine + H2O = anthranilate + L-alanine + H(+) [RHEA:16813]
Step 3 of 3: 3-hydroxyanthranilate 3,4-dioxygenase (EC 1.13.11.6). Genes: haaO (GCM10007380_10860, A0A8J3AJL0)
  3-hydroxyanthranilate + O2 = (2Z,4Z)-2-amino-3-carboxymuconate 6-semialdehyde [RHEA:17953]

Sub-pathway: quinolinate from iminoaspartate
Step 1 of 1: quinolinate synthase (EC 2.5.1.72). Genes: nadA (GCM10007380_03230, A0A8J3EW48)
  iminosuccinate + dihydroxyacetone phosphate = quinolinate + phosphate + 2 H2O + H(+) [RHEA:25888]

Sub-pathway: nicotinate D-ribonucleotide from quinolinate
Step 1 of 1: nicotinate-nucleotide diphosphorylase (carboxylating) (EC 2.4.2.19). Genes: nadC (GCM10007380_03220, A0A8J3AJ61)
  nicotinate beta-D-ribonucleotide + CO2 + diphosphate = quinolinate + 5-phospho-alpha-D-ribose 1-diphosphate + 2 H(+) [RHEA:12733]

Sub-pathway: deamido-NAD(+) from nicotinate D-ribonucleotide
Step 1 of 1: nicotinate-nucleotide adenylyltransferase (EC 2.7.7.18). Genes: nadD (GCM10007380_27120, A0A8J3AIX9)
  nicotinate beta-D-ribonucleotide + ATP + H(+) = deamido-NAD(+) + diphosphate [RHEA:22860]

Sub-pathway: NAD(+) from deamido-NAD(+) (ammonia route)
Step 1 of 1: NAD(+) synthase (EC 6.3.1.5). Genes: nadE (GCM10007380_27130, A0A8J3AM42)
  deamido-NAD(+) + NH4(+) + ATP = AMP + diphosphate + NAD(+) + H(+) [RHEA:21188]
